Organism: Cajanus cajan
Source: PlantRegMap
Method: promoter motif matches that lie in conserved elements or pass the FunTFBS conservation filter

Targets with a functional binding site (FunTFBS) (54):
C.cajan_04471, C.cajan_45034, C.cajan_15755, C.cajan_15367, C.cajan_14958, C.cajan_02588, C.cajan_45820, C.cajan_33095, C.cajan_21419, C.cajan_03999, C.cajan_22548, C.cajan_10450, C.cajan_27949, C.cajan_15978, C.cajan_34322, C.cajan_09904, C.cajan_07085, C.cajan_33237, C.cajan_23428, C.cajan_31828, C.cajan_18725, C.cajan_37319, C.cajan_13794, C.cajan_38390, C.cajan_00733,
C.cajan_20620, C.cajan_11000, C.cajan_09725, C.cajan_27588, C.cajan_22937, C.cajan_46260, C.cajan_19971, C.cajan_37658, C.cajan_13116, C.cajan_34915, C.cajan_05639, C.cajan_13657, C.cajan_35667, C.cajan_21559, C.cajan_02636, C.cajan_27497, C.cajan_13996, C.cajan_31330, C.cajan_12879, C.cajan_25872, C.cajan_22544, C.cajan_29674, C.cajan_03954, C.cajan_09277, C.cajan_09396,
C.cajan_30066, C.cajan_36416, C.cajan_03780, C.cajan_34990

Targets with a motif in a conserved element (268):
C.cajan_05569, C.cajan_09335, C.cajan_30195, C.cajan_02329, C.cajan_33085, C.cajan_40726, C.cajan_25778, C.cajan_15153, C.cajan_23131, C.cajan_08297, C.cajan_26823, C.cajan_01418, C.cajan_46689, C.cajan_39374, C.cajan_04848, C.cajan_01980, C.cajan_23591, C.cajan_05456, C.cajan_21072, C.cajan_22075, C.cajan_37349, C.cajan_07338, C.cajan_24678, C.cajan_38201, C.cajan_34070,
C.cajan_35997, C.cajan_45970, C.cajan_31381, C.cajan_02237, C.cajan_21188, C.cajan_00959, C.cajan_37296, C.cajan_27351, C.cajan_07774, C.cajan_43789, C.cajan_41614, C.cajan_22893, C.cajan_33556, C.cajan_27870, C.cajan_19354, C.cajan_05102, C.cajan_17598, C.cajan_19027, C.cajan_03388, C.cajan_22476, C.cajan_05732, C.cajan_17603, C.cajan_33219, C.cajan_31551, C.cajan_25018,
C.cajan_16049, C.cajan_42899, C.cajan_39747, C.cajan_02630, C.cajan_39614, C.cajan_34154, C.cajan_21449, C.cajan_11925, C.cajan_41851, C.cajan_05129, C.cajan_00895, C.cajan_03962, C.cajan_19674, C.cajan_19069, C.cajan_36851, C.cajan_24939, C.cajan_47370, C.cajan_43952, C.cajan_04065, C.cajan_42066, C.cajan_06648, C.cajan_32446, C.cajan_19164, C.cajan_20899, C.cajan_33027,
C.cajan_01041, C.cajan_31701, C.cajan_25022, C.cajan_00356, C.cajan_41998, C.cajan_09794, C.cajan_37300, C.cajan_27520, C.cajan_34042, C.cajan_30606, C.cajan_18306, C.cajan_31046, C.cajan_11602, C.cajan_34153, C.cajan_38763, C.cajan_03634, C.cajan_36043, C.cajan_04463, C.cajan_30248, C.cajan_46460, C.cajan_00885, C.cajan_25574, C.cajan_05261, C.cajan_06711, C.cajan_32196,
C.cajan_09506, C.cajan_25205, C.cajan_13182, C.cajan_30497, C.cajan_14070, C.cajan_39028, C.cajan_41348, C.cajan_47514, C.cajan_10449, C.cajan_34228, C.cajan_38567, C.cajan_36449, C.cajan_28221, C.cajan_02711, C.cajan_12433, C.cajan_21365, C.cajan_24062, C.cajan_10231, C.cajan_32801, C.cajan_27744, C.cajan_03107, C.cajan_10752, C.cajan_44530, C.cajan_12580, C.cajan_41426,
C.cajan_17053, C.cajan_15257, C.cajan_20790, C.cajan_21350, C.cajan_09208, C.cajan_08382, C.cajan_02965, C.cajan_12183, C.cajan_08281, C.cajan_13426, C.cajan_25127, C.cajan_46193, C.cajan_30209, C.cajan_12440, C.cajan_13092, C.cajan_31044, C.cajan_26656, C.cajan_23253, C.cajan_06647, C.cajan_25833, C.cajan_31362, C.cajan_12166, C.cajan_22766, C.cajan_07385, C.cajan_39552,
C.cajan_09577, C.cajan_17045, C.cajan_06578, C.cajan_36854, C.cajan_29806, C.cajan_04208, C.cajan_11992, C.cajan_39570, C.cajan_05872, C.cajan_27309, C.cajan_20944, C.cajan_12825, C.cajan_04268, C.cajan_32875, C.cajan_27190, C.cajan_35526, C.cajan_08301, C.cajan_09517, C.cajan_13952, C.cajan_25603, C.cajan_17275, C.cajan_17082, C.cajan_21451, C.cajan_47218, C.cajan_16014,
C.cajan_00174, C.cajan_13400, C.cajan_12675, C.cajan_09621, C.cajan_33110, C.cajan_07036, C.cajan_01652, C.cajan_08947, C.cajan_42067, C.cajan_38150, C.cajan_42641, C.cajan_20569, C.cajan_12026, C.cajan_02667, C.cajan_13611, C.cajan_16641, C.cajan_31646, C.cajan_18878, C.cajan_04259, C.cajan_04438, C.cajan_38479, C.cajan_21515, C.cajan_04306, C.cajan_07457, C.cajan_34316,
C.cajan_10716, C.cajan_09732, C.cajan_44509, C.cajan_24500, C.cajan_30529, C.cajan_06350, C.cajan_21429, C.cajan_16001, C.cajan_04383, C.cajan_05992, C.cajan_15563, C.cajan_19355, C.cajan_20566, C.cajan_25866, C.cajan_08412, C.cajan_20286, C.cajan_04860, C.cajan_13033, C.cajan_27308, C.cajan_25097, C.cajan_48375, C.cajan_20940, C.cajan_14222, C.cajan_38681, C.cajan_19484,
C.cajan_01704, C.cajan_14078, C.cajan_23069, C.cajan_05971, C.cajan_24434, C.cajan_02635, C.cajan_28565, C.cajan_40434, C.cajan_40264, C.cajan_18717, C.cajan_34659, C.cajan_36766, C.cajan_29377, C.cajan_40535, C.cajan_13841, C.cajan_23070, C.cajan_03963, C.cajan_28228, C.cajan_05907, C.cajan_36993, C.cajan_44248, C.cajan_02304, C.cajan_38002, C.cajan_12076, C.cajan_34290,
C.cajan_35986, C.cajan_40348, C.cajan_10001, C.cajan_04285, C.cajan_35747, C.cajan_06524, C.cajan_31960, C.cajan_14561, C.cajan_09620, C.cajan_26830, C.cajan_06759, C.cajan_23162, C.cajan_34641, C.cajan_26250, C.cajan_46138, C.cajan_08738, C.cajan_23659, C.cajan_45458

Regulon: C.cajan_33410 targets
